NGF processing

Organism: Mus musculus
Source: Reactome R-MMU-167060; GO: nerve growth factor processing (GO:0032455)

Inferred computationally, by protein orthology, from the curated human pathway; names of forms and residue numbers follow that pathway's proteins.

PMID: 12787574

Parent pathway: Expression and Processing of Neurotrophins

Steps in order:

Step 1. Part of pro-beta-NGF is processed to mature beta-NGF
pro-beta-NGF homodimer → mature beta-NGF homodimer
Takes place in: Golgi lumen
Catalysed by: Subtilisin/kexin convertase (Calcium dependant), serine-type endopeptidase activity (EC 3.4.21.-)
Where:
  pro-beta-NGF homodimer = complex of 2 NGF(19-241) (Ngf)
  mature beta-NGF homodimer = complex of 2 NGF
  Subtilisin/kexin convertase (Calcium dependant) = complex of Ca2+, Subtilisin/kexin-like convertase
  Subtilisin/kexin-like convertase = any of PCSK6, PCSK5(115-1860), FURIN
PMID: 18204444, 8615794, 16025106
Next: step 2

Step 2. Pro-beta-NGF and mature beta-NGF are secreted
mature beta-NGF homodimer [Golgi lumen] + pro-beta-NGF homodimer [Golgi lumen] → pro-beta-NGF homodimer [extracellular region] + beta-NGF homodimer [extracellular region]
Where:
  beta-NGF homodimer = complex of 2 beta-NGF
PMID: 12787574

Members (4): Furin, Ngf, Pcsk5, Pcsk6